Organism: Pandoraea pnomenusa 3kgm, genome GCF_000590495.2 (Betaproteobacteria); 9 of 9 orthologous groups of one pathway present.

- LpxA, Acyl-[acyl carrier protein]--UDP-N-acetylglucosamine O-acyltransferase (COG1043; EC 2.3.1.129): U875_RS12670 (WP_023596237.1, 263 aa)
- LpxC, UDP-3-O-acyl-N-acetylglucosamine deacetylase (COG0774; EC 3.5.1.108): U875_RS01545 (WP_023594065.1, 304 aa)
- LpxD, UDP-3-O-[3-hydroxymyristoyl] glucosamine N-acyltransferase (COG1044; EC 2.3.1.191): U875_RS12680 (WP_023596239.1, 365 aa)
- LpxB, Lipid A disaccharide synthetase (COG0763; EC 2.4.1.182): U875_RS12665 (WP_023596236.1, 391 aa)
- LpxK, Tetraacyldisaccharide-1-P 4'-kinase (Lipid A 4'-kinase) (COG1663; EC 2.7.1.130): U875_RS04105 (WP_051519174.1, 325 aa)
- KdsA, 3-deoxy-D-manno-octulosonic acid (KDO) 8-phosphate synthase (COG2877; EC 2.5.1.55): U875_RS14880 (WP_023596673.1, 284 aa)
- KdsB, CMP-2-keto-3-deoxyoctulosonic acid synthetase (COG1212; EC 2.7.7.38): U875_RS04095 (WP_023594555.1, 262 aa)
- KdtA, 3-deoxy-D-manno-octulosonic-acid transferase (COG1519; EC 2.4.99.12;EC 2.4.99.13): U875_RS02740 (WP_023872281.1, 435 aa)
- LpxP, Palmitoleoyl-ACP: Kdo2-lipid-IV acyltransferase (COG1560; EC 2.3.1.242): U875_RS22110 (WP_023598087.1, 298 aa)

Pathway or system: Lipid A biosynthesis.
